Organism: Rattus norvegicus (translated from human by orthology)
Evidence: text mining, prediction, high-throughput screens or automatic expansion of pathway diagrams; not curated as such by hand

Text-mined or predicted regulation:
Transcription factors without a cited paper, each regulates transcription of [this gene product]: A0A8I5ZMQ8, Egr1, Foxa1, Hnf4a [PAZAR, DoRothEA confidence D]; Spi1 [ENCODE-distal]

Target: A6JX62
Identifier: A6JX62